Peptide metabolism in Alistipes onderdonkii ERR2230093
Subsystem of AGORA2 Alistipes onderdonkii ERR2230093, a genome-scale metabolic model of Alistipes onderdonkii ERR2230093, version 2.01. It holds 18 reactions and 3 genes.

reaction | equation | compartment | EC | gene rule | PMID
Hydrolysis of L-alanyl-L-aspartate | L-alanyl-L-aspartate + H2O ⇌ L-alanine + L-aspartate | cytosol | 3.4.11.23 | ERR2230093.contigs.RAST.CDS.1933 or (ERR2230093.contigs.RAST.CDS.1482 or ERR2230093.contigs.RAST.CDS.407) | -
Hydrolysis of L-alanyl-L-glutamine | L-alanyl-L-glutamine + H2O ⇌ L-alanine + L-glutamine | cytosol | 3.4.11.23 | ERR2230093.contigs.RAST.CDS.1933 or (ERR2230093.contigs.RAST.CDS.407 or ERR2230093.contigs.RAST.CDS.1482) | -
Hydrolysis of L-alanyl-L-glutamate | L-alanyl-L-glutamate + H2O ⇌ L-alanine + L-glutamate | cytosol | 3.4.11.23 | ERR2230093.contigs.RAST.CDS.1933 or (ERR2230093.contigs.RAST.CDS.1482 or ERR2230093.contigs.RAST.CDS.407) | -
Hydrolysis of L-alanylglycine | L-alanylglycine + H2O ⇌ L-alanine + Glycine | cytosol | 3.4.11.23 | ERR2230093.contigs.RAST.CDS.1933 or (ERR2230093.contigs.RAST.CDS.407 or ERR2230093.contigs.RAST.CDS.1482) | -
Hydrolysis of L-alanyl-L-histidine | L-alanyl-L-histidine + H2O ⇌ L-alanine + L-histidine | cytosol | 3.4.11.23 | ERR2230093.contigs.RAST.CDS.1933 or (ERR2230093.contigs.RAST.CDS.407 or ERR2230093.contigs.RAST.CDS.1482) | -
Hydrolysis of L-alanyl-L-leucine | L-alanyl-L-leucine + H2O ⇌ L-alanine + L-leucine | cytosol | 3.4.11.23 | ERR2230093.contigs.RAST.CDS.1933 or (ERR2230093.contigs.RAST.CDS.1482 or ERR2230093.contigs.RAST.CDS.407) | -
Hydrolysis of L-alanyl-L-threonine | L-alanyl-L-threonine + H2O ⇌ L-alanine + L-threonine | cytosol | 3.4.11.23 | ERR2230093.contigs.RAST.CDS.1933 or (ERR2230093.contigs.RAST.CDS.1482 or ERR2230093.contigs.RAST.CDS.407) | -
Hydrolysis of L-methionyl-L-alanine | H2O + L-methionyl-L-alanine ⇌ L-alanine + L-methionine | cytosol | 3.4.11.23 | ERR2230093.contigs.RAST.CDS.1933 or (ERR2230093.contigs.RAST.CDS.407 or ERR2230093.contigs.RAST.CDS.1482) | -
Hydrolysis of Glycyl-L-methionine | Glycyl-L-methionine + H2O ⇌ Glycine + L-methionine | cytosol | 3.4.11.23 | ERR2230093.contigs.RAST.CDS.1933 or (ERR2230093.contigs.RAST.CDS.407 or ERR2230093.contigs.RAST.CDS.1482) | -
Hydrolysis of Glycyl-L-asparagine | Glycyl-L-asparagine + H2O ⇌ L-asparagine + Glycine | cytosol | 3.4.11.23 | ERR2230093.contigs.RAST.CDS.1933 or (ERR2230093.contigs.RAST.CDS.1482 or ERR2230093.contigs.RAST.CDS.407) | -
Hydrolysis of Glycyl-L-aspartate | Glycyl-L-aspartate + H2O ⇌ L-aspartate + Glycine | cytosol | 3.4.11.23 | ERR2230093.contigs.RAST.CDS.1933 or (ERR2230093.contigs.RAST.CDS.1482 or ERR2230093.contigs.RAST.CDS.407) | -
Hydrolysis of Glycyl-L-glutamine | Glycyl-L-glutamine + H2O ⇌ L-glutamine + Glycine | cytosol | 3.4.11.23 | ERR2230093.contigs.RAST.CDS.1933 or (ERR2230093.contigs.RAST.CDS.1482 or ERR2230093.contigs.RAST.CDS.407) | -
Hydrolysis of Glycyl-L-glutamate | Glycyl-L-glutamate + H2O ⇌ L-glutamate + Glycine | cytosol | 3.4.11.23 | ERR2230093.contigs.RAST.CDS.1933 or (ERR2230093.contigs.RAST.CDS.407 or ERR2230093.contigs.RAST.CDS.1482) | -
Hydrolysis of Glycylleucine | Glycylleucine + H2O ⇌ Glycine + L-leucine | cytosol | 3.4.11.2 | ERR2230093.contigs.RAST.CDS.1933 or (ERR2230093.contigs.RAST.CDS.407 or ERR2230093.contigs.RAST.CDS.1482) | -
Hydrolysis of Glycylphenylalanine | Glycylphenylalanine + H2O ⇌ Glycine + L-phenylalanine | cytosol | 3.4.11.2 | ERR2230093.contigs.RAST.CDS.1933 or (ERR2230093.contigs.RAST.CDS.1482 or ERR2230093.contigs.RAST.CDS.407) | -
Hydrolysis of Prolylglycine | Glycylproline + H2O ⇌ Glycine + L-proline | cytosol | 3.4.13.18 | ERR2230093.contigs.RAST.CDS.1933 or (ERR2230093.contigs.RAST.CDS.407 or ERR2230093.contigs.RAST.CDS.1482) | -
Hydrolysis of Glycyl-L-tyrosine | Glycyl-L-tyrosine + H2O ⇌ Glycine + L-tyrosine | cytosol | 3.4.11.23 | ERR2230093.contigs.RAST.CDS.1933 or (ERR2230093.contigs.RAST.CDS.1482 or ERR2230093.contigs.RAST.CDS.407) | -
Gly-Cys aminopeptidase | Gly-Cys + H2O → L-cysteine + Glycine | cytosol | - | ERR2230093.contigs.RAST.CDS.1933 or (ERR2230093.contigs.RAST.CDS.407 or ERR2230093.contigs.RAST.CDS.1482) | -

Genes: ERR2230093.contigs.RAST.CDS.1933, ERR2230093.contigs.RAST.CDS.1482, ERR2230093.contigs.RAST.CDS.407